EMBL GEMs Hydrocarboniphaga daqingensis CGMCC 1 7049: Pyruvate metabolism
Organism: Hydrocarboniphaga daqingensis CGMCC 1 7049
8 reactions and 8 genes.
The model file names no subsystems; reactions are grouped by the subsystem or pathway that their identifiers have in BiGG, VMH, KEGG or MetaCyc, so a group may be only a fragment of its pathway.

reaction | equation | compartment | EC | gene rule | PMID
Acetate kinase | Acetate + ATP <=> Acetyl phosphate + ADP | cytosol | 2.7.2.15 | WP_072895496.1 | -
Acetyl-CoA synthetase | Acetate + ATP + Coenzyme A => Acetyl-CoA + AMP + Diphosphate | cytosol | 6.2.1.1 | WP_072893045.1 or WP_072894429.1 | -
Acetaldehyde dehydrogenase (acetylating) | Acetaldehyde + Coenzyme A + Nicotinamide adenine dinucleotide <=> Acetyl-CoA + H+ + Nicotinamide adenine dinucleotide - reduced | cytosol | 1.2.1.10 | WP_072898091.1 | -
Alcohol dehydrogenase (ethanol) | Ethanol + Nicotinamide adenine dinucleotide <=> Acetaldehyde + H+ + Nicotinamide adenine dinucleotide - reduced | cytosol | 1.1.1.71 | WP_072896614.1 | -
D-Lactaldehyde NAD+ oxidoreductase (glutathione-formylating) | Reduced glutathione + D-Lactaldehyde + Nicotinamide adenine dinucleotide <=> H+ + (R)-S-Lactoylglutathione + Nicotinamide adenine dinucleotide - reduced | cytosol | - | WP_072896614.1 | -
D-lactate dehydrogenase | D-Lactate + Nicotinamide adenine dinucleotide <=> H+ + Nicotinamide adenine dinucleotide - reduced + Pyruvate | cytosol | 1.1.1.28 | WP_072898011.1 | -
Pyruvate decarboxylase | H+ + Pyruvate => Acetaldehyde + CO2 | cytosol | 4.1.1.1 | WP_072892937.1 | -
Oxaloacetate decarboxylase | H+ + Oxaloacetate => CO2 + Pyruvate | cytosol | 4.1.1.3 | WP_072899387.1 | -